Pathway: Pyruvate metabolism - Planococcus shixiaomingii
KEGG pathway pshx00620
Organism: Planococcus shixiaomingii (Prokaryotes > Bacteria > Bacilli > Planococcus)
Derived from the reference map by orthology, which does not show that the pathway is active here.
Only part of this genome's gene assignments is listed here.
Class: Metabolism > Carbohydrate metabolism

Pyruvate oxidation, pyruvate => acetyl-CoA (module M00307, complete in this genome):
1. Pyruvate + Thiamin diphosphate => 2-(alpha-Hydroxyethyl)thiamine diphosphate. Pyruvate + Thiamin diphosphate <=> 2-(alpha-Hydroxyethyl)thiamine diphosphate + CO2 (R00014, EC 1.2.4.1). Catalysed by pyruvate dehydrogenase E1 component subunit alpha: pdhA (QWY21_13365); pyruvate dehydrogenase E1 component subunit beta: QWY21_13360.
2. 2-(alpha-Hydroxyethyl)thiamine diphosphate + Enzyme N6-(lipoyl)lysine <=> [Dihydrolipoyllysine-residue acetyltransferase] S-acetyldihydrolipoyllysine + Thiamin diphosphate (R03270, EC 1.2.4.1). Catalysed by pyruvate dehydrogenase E1 component subunit alpha: pdhA; pyruvate dehydrogenase E1 component subunit beta: QWY21_13360.
3. [Dihydrolipoyllysine-residue acetyltransferase] S-acetyldihydrolipoyllysine <=> Acetyl-CoA + Enzyme N6-(dihydrolipoyl)lysine. Acetyl-CoA + Enzyme N6-(dihydrolipoyl)lysine <=> CoA + [Dihydrolipoyllysine-residue acetyltransferase] S-acetyldihydrolipoyllysine (R02569, EC 2.3.1.12). Catalysed by pyruvate dehydrogenase E2 component (dihydrolipoyllysine-residue acetyltransferase): QWY21_12160, QWY21_13355.
- Alternative to steps 1-3: Pyruvate => Acetyl-CoA. Pyruvate + CoA + NAD+ <=> Acetyl-CoA + CO2 + NADH + H+ (R00209, EC 1.2.1.104). Catalysed by pyruvate dehydrogenase E1 component subunit alpha: pdhA; pyruvate dehydrogenase E1 component subunit beta: QWY21_13360; dihydrolipoyl dehydrogenase: lpdA (QWY21_08690), lpdA (QWY21_12155), lpdA (QWY21_13350); pyruvate dehydrogenase E2 component (dihydrolipoyllysine-residue acetyltransferase): QWY21_12160, QWY21_13355.
4. Enzyme N6-(dihydrolipoyl)lysine <=> Enzyme N6-(lipoyl)lysine. Enzyme N6-(dihydrolipoyl)lysine + NAD+ <=> Enzyme N6-(lipoyl)lysine + NADH + H+ (R07618, EC 1.8.1.4). Catalysed by dihydrolipoyl dehydrogenase: lpdA.

Further reactions:
- Phosphoenolpyruvate => Pyruvate. ATP + Pyruvate <=> ADP + Phosphoenolpyruvate (R00200, EC 2.7.1.40). Catalysed by pyruvate kinase: pyk (QWY21_07415).
- Pyruvate => Acetyl phosphate. Pyruvate + Orthophosphate + Oxygen <=> Acetyl phosphate + Hydrogen peroxide + CO2 (R00207, EC 1.2.3.3). Catalysed by pyruvate oxidase: QWY21_10430.
- Acetate <=> Acetyl adenylate. ATP + Acetate <=> Diphosphate + Acetyl adenylate (R00316, EC 6.2.1.1). Catalysed by acetyl-CoA synthetase: acsA (QWY21_07170), QWY21_07235.
- Acetyl adenylate <=> Acetyl-CoA. Acetyl adenylate + CoA <=> AMP + Acetyl-CoA (R00236, EC 6.2.1.1). Catalysed by acetyl-CoA synthetase: acsA, QWY21_07235.
- Acetyl-CoA => Acetoacetyl-CoA. 2 Acetyl-CoA <=> CoA + Acetoacetyl-CoA (R00238, EC 2.3.1.9). Catalysed by acetyl-CoA C-acetyltransferase: QWY21_12210, QWY21_15715.
- Acetyl-CoA => (S)-Malate. (S)-Malate + CoA <=> Acetyl-CoA + H2O + Glyoxylate (R00472, EC 2.3.3.9). Catalysed by malate synthase: aceB (QWY21_14165).
- (S)-Malate <=> Pyruvate. (S)-Malate + NAD+ <=> Pyruvate + CO2 + NADH + H+ (R00214, EC 1.1.1.38). Catalysed by malate dehydrogenase (oxaloacetate-decarboxylating): QWY21_14250.
- Pyruvate => Oxaloacetate. ATP + Pyruvate + HCO3- <=> ADP + Orthophosphate + Oxaloacetate (R00344, EC 6.4.1.1). Catalysed by pyruvate carboxylase: pyc (QWY21_13270).
- Acetate <=> Acetyl-CoA. Succinyl-CoA + Acetate <=> Acetyl-CoA + Succinate (R10343, EC 2.8.3.18). Catalysed by succinyl-CoA:acetate CoA-transferase: QWY21_17125, QWY21_17135.
- Acetyl-CoA => Malonyl-CoA. ATP + Acetyl-CoA + HCO3- <=> ADP + Orthophosphate + Malonyl-CoA (R00742, EC 6.4.1.2). Catalysed by acetyl-CoA carboxylase, biotin carboxylase subunit: accC (QWY21_08600), QWY21_13150; acetyl-CoA carboxylase carboxyl transferase subunit alpha: accA (QWY21_07405); acetyl-CoA carboxylase carboxyl transferase subunit beta: accD (QWY21_07400).
- Acetyl-CoA => alpha-Isopropylmalate. alpha-Isopropylmalate + CoA <=> Acetyl-CoA + 3-Methyl-2-oxobutanoic acid + H2O (R01213, EC 2.3.3.13). Catalysed by 2-isopropylmalate synthase: QWY21_00645.
- (R)-Lactate => Pyruvate. (R)-Lactate + 2 Ferricytochrome c <=> Pyruvate + 2 Ferrocytochrome c + 2 H+ (R00197, EC 1.1.2.4). Catalysed by D-lactate dehydrogenase (cytochrome): QWY21_10355.
- Oxaloacetate <=> Phosphoenolpyruvate. ATP + Oxaloacetate <=> ADP + Phosphoenolpyruvate + CO2 (R00341, EC 4.1.1.49). Catalysed by phosphoenolpyruvate carboxykinase (ATP): pckA (QWY21_06970).
- Phosphoenolpyruvate => Pyruvate. Nucleoside triphosphate + Pyruvate <=> NDP + Phosphoenolpyruvate (R02320, EC 2.7.1.40). Catalysed by pyruvate kinase: pyk.
- (S)-Malate <=> Fumarate. (S)-Malate <=> Fumarate + H2O (R01082, EC 4.2.1.2). Catalysed by fumarate hydratase, class II: fumC (QWY21_02160).
- (S)-Malate <=> Oxaloacetate. (S)-Malate + FAD <=> Oxaloacetate + FADH2 (R01257, EC 1.1.5.4). Catalysed by malate dehydrogenase (quinone): QWY21_19240.
- (S)-Lactate <=> Pyruvate. (S)-Lactate + NAD+ <=> Pyruvate + NADH + H+ (R00703, EC 1.1.1.27). Catalysed by L-lactate dehydrogenase: QWY21_10655.
- Acetaldehyde <=> Acetyl-CoA. Acetaldehyde + CoA + NAD+ <=> Acetyl-CoA + NADH + H+ (R00228, EC 1.2.1.10). Catalysed by acetaldehyde/propanal dehydrogenase: QWY21_10865, QWY21_17790.
- Acetaldehyde <=> Acetate. Acetaldehyde + NAD+ + H2O <=> Acetate + NADH + H+ (R00710, EC 1.2.1.3). Catalysed by aldehyde dehydrogenase (NAD+): QWY21_13620.
- Acetaldehyde <=> Acetate. Acetaldehyde + NADP+ + H2O <=> Acetate + NADPH + H+ (R00711, EC 1.2.1.-). Catalysed by aldehyde dehydrogenase: QWY21_16885.
- Ethanol <=> Acetaldehyde. Ethanol + NAD+ <=> Acetaldehyde + NADH + H+ (R00754, EC 1.1.1.1). Catalysed by S-(hydroxymethyl)glutathione dehydrogenase / alcohol dehydrogenase: QWY21_16085, QWY21_17450.
- (R)-S-Lactoylglutathione => (R)-Lactate. (R)-S-Lactoylglutathione + H2O <=> Glutathione + (R)-Lactate (R01736, EC 3.1.2.6). Catalysed by hydroxyacylglutathione hydrolase: QWY21_08505.
- Methylglyoxal <=> (S)-Lactaldehyde. (S)-Lactaldehyde + NADP+ <=> Methylglyoxal + NADPH + H+ (R02260, EC 1.1.1.283). Catalysed by methylglyoxal/glyoxal reductase: QWY21_05725, QWY21_18705.
- (R)-S-Lactoylglutathione <=> Methylglyoxal. (R)-S-Lactoylglutathione <=> Glutathione + Methylglyoxal (R02530, EC 4.4.1.5). Catalysed by lactoylglutathione lyase: QWY21_16195.

Modules complete in this genome:
- Pyruvate oxidation, pyruvate => acetyl-CoA (M00307)
